C5-Branched dibasic acid metabolism - Mangifera indica (mango)
KEGG pathway minc00660
Organism: Mangifera indica (mango) (Eukaryotes > Plants > Eudicots > Sumac family)
Genes are placed on KEGG's reference pathway by orthology. The organism may not use every step.
Class: Metabolism > Carbohydrate metabolism

Isoleucine biosynthesis, pyruvate => 2-oxobutanoate (module M00535, partly present)
Step 1: Pyruvate => (R)-2-Methylmalate. Reaction R07399. No gene is listed for this step.
Step 2: (R)-2-Methylmalate <=> 2-Methylmaleate. (R)-2-Methylmalate <=> 2-Methylmaleate + H2O (R03896, EC 4.2.1.35). Catalysed by 3-isopropylmalate/(R)-2-methylmalate dehydratase large subunit: 123193575, 123220208; 3-isopropylmalate/(R)-2-methylmalate dehydratase small subunit: 123199418, 123212056.
Step 3: 2-Methylmaleate <=> D-erythro-3-Methylmalate. 2-Methylmaleate + H2O <=> D-erythro-3-Methylmalate (R03898, EC 4.2.1.35). Catalysed by 3-isopropylmalate/(R)-2-methylmalate dehydratase large subunit: 123193575, 123220208; 3-isopropylmalate/(R)-2-methylmalate dehydratase small subunit: 123199418, 123212056.
Step 4: D-erythro-3-Methylmalate <=> 2-Oxobutanoate. 2-Oxobutanoate + CO2 + NADH + H+ <=> D-erythro-3-Methylmalate + NAD+ (R00994, EC 1.1.1.85). Catalysed by 3-isopropylmalate dehydrogenase: 123212588.

Further reactions
Pyruvate => (S)-2-Acetolactate. (S)-2-Acetolactate + CO2 <=> 2 Pyruvate (R00226, EC 2.2.1.6). Catalysed by acetolactate synthase I/II/III large subunit: 123217293, 123224073; acetolactate synthase I/III small subunit: 123197005, 123218219, 123220992.
